# Sulfur relay system - Camelus bactrianus (Bactrian camel)
KEGG pathway cbai04122
Organism: Camelus bactrianus (Bactrian camel) (Eukaryotes > Animals > Mammals > Artiodactyla)
Projected from a reference pathway through KEGG orthologs, so not all of it need apply to this organism.
Class: Genetic Information Processing > Folding, sorting and degradation

Interactions and regulation (reference wiring, genes placed by orthology)
- Key: -> activation, -| inhibition, => induced expression, =| repressed expression, --- binding, -+- dissociation, ..> indirect effect, -/- lost interaction, ... state change.
- NFS1 -> MPST/TST
- MPST/TST -> MOCS3
- NFS1 -> MOCS3
- URM1 -> MOCS3
- MOCS2 --- MOCS3

Genes
- MPST (105073159): 3-mercaptopyruvate sulfurtransferase [K01011; EC 2.8.1.1, 2.8.1.2]
- TST (105073160): thiosulfate sulfurtransferase [K01011; EC 2.8.1.1, 2.8.1.2]
- MOCS2 (105077822): molybdopterin synthase catalytic subunit [K03635; EC 2.8.1.12]
- NFS1 (105073517): cysteine desulfurase, mitochondrial [K04487; EC 2.8.1.7]
- MOCS3 (105071845): adenylyltransferase and sulfurtransferase MOCS3 [K11996; EC 2.7.7.80, 2.8.1.11]
- URM1 (105065984): ubiquitin related modifier 1 [K12161]
- CTU2 (105079441): cytoplasmic tRNA 2-thiolation protein 2 [K14169]
